# Peroxisome - Couchioplanes caeruleus
KEGG pathway ccaz04146
Organism: Couchioplanes caeruleus (Prokaryotes > Bacteria > Actinomycetota > Couchioplanes)
Projected from a reference pathway through KEGG orthologs, so not all of it need apply to this organism.
Class: Cellular Processes > Transport and catabolism

Genes
- COUCH_34630: NADP-dependent isocitrate dehydrogenase [K00031; EC 1.1.1.42]
- COUCH_20700: FAD-binding oxidoreductase [K00273; EC 1.4.3.3]
- COUCH_00845: hydroxymethylglutaryl-CoA lyase [K01640; EC 4.1.3.4]
- COUCH_03775: AMP-binding protein [K01897; EC 6.2.1.3]
- COUCH_04965: long-chain fatty acid--CoA ligase [K01897; EC 6.2.1.3]
- COUCH_15940: AMP-binding protein [K01897; EC 6.2.1.3]
- COUCH_18525: long-chain fatty acid--CoA ligase [K01897; EC 6.2.1.3]
- COUCH_29515: AMP-binding protein [K01897; EC 6.2.1.3]
- COUCH_33480: long-chain-fatty-acid--CoA ligase [K01897; EC 6.2.1.3]
- nudC (COUCH_06170): NAD+ diphosphatase [K03426; EC 3.6.1.22]
- COUCH_27985: catalase [K03781; EC 1.11.1.6]
